Dafachronic acid biosynthesis in Dimorphilus gyrociliatus

Class: Steroid hormone biosynthesis. Proteins placed by automatic annotation (unreviewed entries).

Member: cholesterol 7-desaturase (EC 1.14.19.21). Genes: DGYR_LOCUS3007 (A0A7I8VCP4), DGYR_LOCUS11933 (A0A7I8W783)
  cholesterol + NADH + O2 + H(+) = 7-dehydrocholesterol + NAD(+) + 2 H2O [RHEA:51644]
  cholesterol + NADPH + O2 + H(+) = 7-dehydrocholesterol + NADP(+) + 2 H2O [RHEA:45024]
